# Peroxisome - Marinobacter nanhaiticus
KEGG pathway mnk04146
Organism: Marinobacter nanhaiticus (Prokaryotes > Bacteria > other Gammaproteobacteria > Marinobacter)
Projected from a reference pathway through KEGG orthologs, so not all of it need apply to this organism.
Only part of this genome's gene assignments is listed here.
Class: Cellular Processes > Transport and catabolism

Peroxisomes are essential organelles that play a key role in redox signalling and lipid homeostasis. They contribute to many crucial metabolic processes such as fatty acid oxidation, biosynthesis of ether lipids and free radical detoxification. The biogenesis of peroxisomes starts with the early peroxins PEX3, PEX16 and PEX19 and proceeds via several steps. The import of membrane proteins into peroxisomes needs PEX19 for recognition, targeting and insertion via docking at PEX3. Matrix proteins in the cytosol are recognized by peroxisomal targeting signals (PTS) and transported to the docking complex at the peroxisomal membrane. Peroxisomes' deficiencies lead to severe and often fatal inherited peroxisomal disorders (PD). PDs are usually classified in two groups. The first group is disorders of peroxisome biogenesis which include Zellweger syndrome, and the second group is single peroxisomal enzyme deficiencies.

Genes:
- nudC (RE428_34780): NAD+ diphosphatase [K03426; EC 3.6.1.22]
- sodB (RE428_30280): superoxide dismutase, Fe-Mn family [K04564; EC 1.15.1.1]
- RE428_38950: superoxide dismutase family protein [K04565; EC 1.15.1.1]
